# Glutathione metabolism - Methanosarcina lacustris
KEGG pathway mls00480
Organism: Methanosarcina lacustris (Prokaryotes > Archaea > Methanobacteriota > Methanosarcina)
Derived from the reference map by orthology, which does not show that the pathway is active here.
Class: Metabolism > Metabolism of other amino acids

## Reactions
- 5-Oxoproline => L-Glutamate. ATP + 5-Oxoproline + 2 H2O <=> ADP + Orthophosphate + L-Glutamate (R00251, EC 3.5.2.9). Catalysed by 5-oxoprolinase (ATP-hydrolysing): MSLAZ_1935.
- NADPH + Glutathione disulfide => NADP+ + Glutathione. 2 Glutathione + NADP+ <=> Glutathione disulfide + NADPH + H+ (R00115, EC 1.8.1.7). Catalysed by glutathione reductase (NADPH): MSLAZ_2222.
- Cys-Gly => Glycine + L-Cysteine. Cys-Gly + H2O <=> L-Cysteine + Glycine (R00899, EC 3.4.11.2, 3.4.13.-). Catalysed by aminopeptidase N: MSLAZ_1371; dipeptidase D: MSLAZ_1823.
- R-S-Cysteinylglycine => S-Substituted L-cysteine + Glycine. R-S-Cysteinylglycine + H2O <=> S-Substituted L-cysteine + Glycine (R04951, EC 3.4.11.2, 3.4.13.-). Catalysed by aminopeptidase N: MSLAZ_1371; dipeptidase D: MSLAZ_1823.
- L-Ornithine => Putrescine. L-Ornithine <=> Putrescine + CO2 (R00670, EC 4.1.1.17). Catalysed by ornithine decarboxylase: MSLAZ_2011.
